EMBL GEMs Balneola vulgaris DSM 17893: Polyprenyl Metabolism
Organism: Balneola vulgaris DSM 17893
3 reactions and 2 genes.
The model file names no subsystems; reactions are grouped by the subsystem or pathway that their identifiers have in BiGG, VMH, KEGG or MetaCyc, so a group may be only a fragment of its pathway.

- Farnesyl diphosphate + 7 Isopentenyl diphosphate => 7 Diphosphate + All trans Decaprenyl diphosphate in the cytosol. Decaprenyl synthase (EC 2.5.1.91), encoded by WP_018127807.1.
- Isopentenyl diphosphate + All trans Decaprenyl diphosphate => Diphosphate + Undecaprenyl diphosphate in the cytosol. Undecaprenyl-diphosphate synthase, encoded by WP_018127807.1.
- 2-C-methyl-D-erythritol 2,4-cyclodiphosphate + H+ => 1-hydroxy-2-methyl-2-(E)-butenyl 4-diphosphate + H2O in the cytosol. 2C-methyl-D-erythritol 2,4 cyclodiphosphate dehydratase, encoded by WP_018126191.1.

Genes: WP_018127807.1, WP_018126191.1